ecModel_batch_improved (Yeast-Species-GEMs, ec_Lachancea_fermentati_GEM): Peroxisome
Organism: Lachancea fermentati
124 reactions and 19 genes.

- 3-oxooctadecanoyl-CoA + CoA => acetyl-CoA + palmitoyl-CoA in the peroxisome. acetyl-CoA C-acyltransferase (palmitoyl-CoA) (EC 2.3.1.16), encoded by A0A1G4ME44_LACFM.
- (R)-carnitine + acetyl-CoA => CoA + O-acetylcarnitine in the peroxisome. carnitine O-acetyltransferase (EC 2.3.1.7), encoded by A0A1G4MG80_LACFM.
- AMP + diphosphate + palmitoyl-CoA => ATP + CoA + palmitate in the peroxisome. fatty-acid--CoA ligase (hexadecanoate) (reversible) (EC 6.2.1.3), encoded by A0A1G4MEW0_LACFM.
- ATP + CoA + palmitate => AMP + diphosphate + palmitoyl-CoA in the peroxisome. fatty-acid--CoA ligase (hexadecanoate) (EC 6.2.1.3), encoded by A0A1G4MEW0_LACFM.
- oxygen [peroxisome] + palmitoyl-CoA [peroxisome] + 0.00017921 prot_A0A1G4MGK9 [cytoplasm] => hexadec-2-enoyl-CoA [peroxisome] + hydrogen peroxide [peroxisome]. acyl-CoA oxidase (hexadecanoyl-CoA) (No1), encoded by A0A1G4MGK9_LACFM.
- 3-oxohexacosanoyl-CoA + CoA => acetyl-CoA + tetracosanoyl-CoA in the peroxisome. acetyl-CoA C-acyltransferase (tetracosanoyl-CoA) (EC 2.3.1.16), encoded by A0A1G4ME44_LACFM.
- oxygen [peroxisome] + tetracosanoyl-CoA [peroxisome] + 0.00017921 prot_A0A1G4MGK9 [cytoplasm] => hydrogen peroxide [peroxisome] + trans-tetracos-2-enoyl-CoA [peroxisome]. acyl-CoA oxidase (tetracosanoyl-CoA) (No1), encoded by A0A1G4MGK9_LACFM.
- 3-oxopalmitoyl-CoA + CoA => acetyl-CoA + myristoyl-CoA in the peroxisome. acetyl-CoA C-acyltransferase (myristoyl-CoA) (EC 2.3.1.16), encoded by A0A1G4ME44_LACFM.
- AMP + diphosphate + myristoyl-CoA => ATP + CoA + myristate in the peroxisome. fatty-acid--CoA ligase (tetradecanoate) (reversible) (EC 6.2.1.3), encoded by A0A1G4MEW0_LACFM.
- ATP + CoA + myristate => AMP + diphosphate + myristoyl-CoA in the peroxisome. fatty-acid--CoA ligase (tetradecanoate) (EC 6.2.1.3), encoded by A0A1G4MEW0_LACFM.
- myristoyl-CoA [peroxisome] + oxygen [peroxisome] + 0.00017921 prot_A0A1G4MGK9 [cytoplasm] => hydrogen peroxide [peroxisome] + trans-tetradec-2-enoyl-CoA [peroxisome]. acyl-CoA oxidase (tetradecanoyl-CoA) (No1), encoded by A0A1G4MGK9_LACFM.
- 3-oxotetradecanoyl-CoA + CoA => acetyl-CoA + lauroyl-CoA in the peroxisome. acetyl-CoA C-acyltransferase (lauroyl-CoA) (EC 2.3.1.16), encoded by A0A1G4ME44_LACFM.
- AMP + diphosphate + lauroyl-CoA => ATP + CoA + laurate in the peroxisome. fatty-acid--CoA ligase (dodecanoate) (reversible) (EC 6.2.1.3), encoded by A0A1G4MEW0_LACFM.
- ATP + CoA + laurate => AMP + diphosphate + lauroyl-CoA in the peroxisome. fatty-acid--CoA ligase (dodecanoate) (EC 6.2.1.3), encoded by A0A1G4MEW0_LACFM.
- lauroyl-CoA [peroxisome] + oxygen [peroxisome] + 0.00017921 prot_A0A1G4MGK9 [cytoplasm] => hydrogen peroxide [peroxisome] + trans-dodec-2-enoyl-CoA [peroxisome]. acyl-CoA oxidase (dodecanoyl-CoA) (No1), encoded by A0A1G4MGK9_LACFM.
- 3-oxodecanoyl-CoA + CoA => acetyl-CoA + octanoyl-CoA in the peroxisome. acetyl-CoA C-acyltransferase (octanoyl-CoA) (EC 2.3.1.16), encoded by A0A1G4ME44_LACFM.
- AMP + diphosphate + octanoyl-CoA => ATP + CoA + octanoate in the peroxisome. fatty-acid--CoA ligase (octanoate) (reversible) (EC 6.2.1.3), encoded by A0A1G4MEW0_LACFM.
- ATP + CoA + octanoate => AMP + diphosphate + octanoyl-CoA in the peroxisome. fatty-acid--CoA ligase (octanoate) (EC 6.2.1.3), encoded by A0A1G4MEW0_LACFM.
- octanoyl-CoA [peroxisome] + oxygen [peroxisome] + 0.00017921 prot_A0A1G4MGK9 [cytoplasm] => hydrogen peroxide [peroxisome] + trans-oct-2-enoyl-CoA [peroxisome]. acyl-CoA oxidase (octanoyl-CoA) (No1), encoded by A0A1G4MGK9_LACFM.
- 3-oxolauroyl-CoA + CoA => acetyl-CoA + decanoyl-CoA in the peroxisome. acetyl-CoA C-acyltransferase (decanoyl-CoA) (EC 2.3.1.16), encoded by A0A1G4ME44_LACFM.
- AMP + decanoyl-CoA + diphosphate => ATP + CoA + decanoate in the peroxisome. fatty-acid--CoA ligase (decanoate) (reversible) (EC 6.2.1.3), encoded by A0A1G4MEW0_LACFM.
- ATP + CoA + decanoate => AMP + decanoyl-CoA + diphosphate in the peroxisome. fatty-acid--CoA ligase (decanoate) (EC 6.2.1.3), encoded by A0A1G4MEW0_LACFM.
- decanoyl-CoA [peroxisome] + oxygen [peroxisome] + 0.00017921 prot_A0A1G4MGK9 [cytoplasm] => hydrogen peroxide [peroxisome] + trans-dec-2-enoyl-CoA [peroxisome]. acyl-CoA oxidase (decanoyl-CoA) (No1), encoded by A0A1G4MGK9_LACFM.
- glyoxylate + L-alanine => L-glycine + pyruvate in the cytoplasm. alanine glyoxylate aminotransferase (EC 2.6.1.44), encoded by A0A1G4M8B2_LACFM.
- (R)-carnitine + acetyl-CoA => CoA + O-acetylcarnitine in the cytoplasm. carnitine O-acetyltransferase (EC 2.3.1.7), encoded by A0A1G4M8T5_LACFM or A0A1G4MIS4_LACFM.
- CoA + O-acetylcarnitine => (R)-carnitine + acetyl-CoA in the mitochondrion. carnitine O-acetyltransferase (EC 2.3.1.7), encoded by A0A1G4MG80_LACFM.
- H2O + NAD => AMP + 2 H+ + NMN in the peroxisome. NAD diphosphatase (EC 3.6.1.22), encoded by A0A1G4M9S4_LACFM.
- CoA + acetoacetyl-CoA => 2 acetyl-CoA in the peroxisome. acetyl-CoA C-acyltransferase (acetyl-CoA) (EC 2.3.1.16), encoded by A0A1G4ME44_LACFM.
- CoA + 3-oxohexanoyl-CoA => acetyl-CoA + butanoyl-CoA in the peroxisome. acetyl-CoA C-acyltransferase (butanoyl-CoA) (EC 2.3.1.16), encoded by A0A1G4ME44_LACFM.
- oxygen [peroxisome] + butanoyl-CoA [peroxisome] + 0.00017921 prot_A0A1G4MGK9 [cytoplasm] => hydrogen peroxide [peroxisome] + but-2-enoyl-CoA [peroxisome]. acyl-CoA oxidase (butanoyl-CoA) (No1), encoded by A0A1G4MGK9_LACFM.
- CoA + 3-oxooctanoyl-CoA => acetyl-CoA + hexanoyl-CoA in the peroxisome. acetyl-CoA C-acyltransferase (hexanoyl-CoA) (EC 2.3.1.16), encoded by A0A1G4ME44_LACFM.
- oxygen [peroxisome] + hexanoyl-CoA [peroxisome] + 0.00017921 prot_A0A1G4MGK9 [cytoplasm] => hydrogen peroxide [peroxisome] + trans-hex-2-enoyl-CoA [peroxisome]. acyl-CoA oxidase (hexanoyl-CoA) (No1), encoded by A0A1G4MGK9_LACFM.
- CoA + 3-oxoicosanoyl-CoA => acetyl-CoA + stearoyl-CoA in the peroxisome. acetyl-CoA C-acyltransferase (stearoyl-CoA) (EC 2.3.1.16), encoded by A0A1G4ME44_LACFM.
- AMP + diphosphate + stearoyl-CoA => ATP + CoA + stearate in the peroxisome. fatty-acid--CoA ligase (octadecanoate), peroxisome (reversible) (EC 6.2.1.3), encoded by A0A1G4MEW0_LACFM.
- ATP + CoA + stearate => AMP + diphosphate + stearoyl-CoA in the peroxisome. fatty-acid--CoA ligase (octadecanoate), peroxisome (EC 6.2.1.3), encoded by A0A1G4MEW0_LACFM.
- oxygen [peroxisome] + stearoyl-CoA [peroxisome] + 0.00017921 prot_A0A1G4MGK9 [cytoplasm] => hydrogen peroxide [peroxisome] + trans-octadec-2-enoyl-CoA [peroxisome]. acyl-CoA oxidase (octadecanoyl-CoA) (No1), encoded by A0A1G4MGK9_LACFM.
- CoA + 3-oxodocosanoyl-CoA => acetyl-CoA + icosanoyl-CoA in the peroxisome. acetyl-CoA C-acyltransferase (icosanoyl-CoA) (EC 2.3.1.16), encoded by A0A1G4ME44_LACFM.
- oxygen [peroxisome] + icosanoyl-CoA [peroxisome] + 0.00017921 prot_A0A1G4MGK9 [cytoplasm] => hydrogen peroxide [peroxisome] + trans-icos-2-enoyl-CoA [peroxisome]. acyl-CoA oxidase (icosanoyl-CoA) (No1), encoded by A0A1G4MGK9_LACFM.
- CoA + 3-oxotetracosanoyl-CoA => acetyl-CoA + docosanoyl-CoA in the peroxisome. acetyl-CoA C-acyltransferase (docosanoyl-CoA) (EC 2.3.1.16), encoded by A0A1G4ME44_LACFM.
- oxygen [peroxisome] + docosanoyl-CoA [peroxisome] + 0.00017921 prot_A0A1G4MGK9 [cytoplasm] => hydrogen peroxide [peroxisome] + trans-docos-2-enoyl-CoA [peroxisome]. acyl-CoA oxidase (docosanoyl-CoA) (No1), encoded by A0A1G4MGK9_LACFM.
- CoA + 3-oxo-cis-hexadec-9-enoyl-CoA => acetyl-CoA + cis-tetradec-7-enoyl-CoA in the peroxisome. acetyl-CoA C-acyltransferase (cis-tetradec-7-enoyl-CoA) (EC 2.3.1.16), encoded by A0A1G4ME44_LACFM.
- oxygen [peroxisome] + cis-tetradec-7-enoyl-CoA [peroxisome] + 0.00017921 prot_A0A1G4MGK9 [cytoplasm] => hydrogen peroxide [peroxisome] + trans-2,cis-7-tetradecadienoyl-CoA [peroxisome]. acyl-CoA oxidase (cis-tetradec-7-enoyl-CoA) (No1), encoded by A0A1G4MGK9_LACFM.
- CoA + 3-oxo-cis-tetradec-7-enoyl-CoA => acetyl-CoA + cis-dodec-5-enoyl-CoA in the peroxisome. acetyl-CoA C-acyltransferase (cis-dodec-5-enoyl-CoA) (EC 2.3.1.16), encoded by A0A1G4ME44_LACFM.
- oxygen [peroxisome] + cis-dodec-5-enoyl-CoA [peroxisome] + 0.00017921 prot_A0A1G4MGK9 [cytoplasm] => hydrogen peroxide [peroxisome] + trans-2,cis-5-dodecadienoyl-CoA [peroxisome]. acyl-CoA oxidase (cis-dodec-5-enoyl-CoA) (No1), encoded by A0A1G4MGK9_LACFM.
- trans-2,cis-5-dodecadienoyl-CoA => trans-3,cis-5-dodecadienoyl-CoA in the peroxisome. delta3,delta2-enoyl-CoA isomerase (trans-2,cis-5-dodecadienoyl-CoA) (EC 5.3.3.8), encoded by A0A1G4M9W2_LACFM.
- CoA + 3-oxo-cis-dodec-5-enoyl-CoA => acetyl-CoA + cis-dec-3-enoyl-CoA in the peroxisome. acetyl-CoA C-acyltransferase (cis-dec-3-enoyl-CoA) (EC 2.3.1.16), encoded by A0A1G4ME44_LACFM.
- cis-dec-3-enoyl-CoA => trans-dec-2-enoyl-CoA in the peroxisome. delta3,delta2-enoyl-CoA isomerase (cis-dec-3-enoyl-CoA) (EC 5.3.3.8), encoded by A0A1G4M9W2_LACFM.
- CoA + 3-oxo-cis-octadec-9-enoyl-CoA => acetyl-CoA + cis-hexadec-7-enoyl-CoA in the peroxisome. acetyl-CoA C-acyltransferase (cis-hexadec-7-enoyl-CoA) (EC 2.3.1.16), encoded by A0A1G4ME44_LACFM.
- oxygen [peroxisome] + cis-hexadec-7-enoyl-CoA [peroxisome] + 0.00017921 prot_A0A1G4MGK9 [cytoplasm] => hydrogen peroxide [peroxisome] + trans-2,cis-7-hexadecadienoyl-CoA [peroxisome]. acyl-CoA oxidase (cis-hexadec-7-enoyl-CoA) (No1), encoded by A0A1G4MGK9_LACFM.
- CoA + 3-oxo-cis-hexadec-7-enoyl-CoA => acetyl-CoA + cis-tetradec-5-enoyl-CoA in the peroxisome. acetyl-CoA C-acyltransferase (cis-tetradec-5-enoyl-CoA) (EC 2.3.1.16), encoded by A0A1G4ME44_LACFM.
- oxygen [peroxisome] + cis-tetradec-5-enoyl-CoA [peroxisome] + 0.00017921 prot_A0A1G4MGK9 [cytoplasm] => hydrogen peroxide [peroxisome] + trans-2,cis-5-tetradecadienoyl-CoA [peroxisome]. acyl-CoA oxidase (cis-tetradec-5-enoyl-CoA) (No1), encoded by A0A1G4MGK9_LACFM.
- trans-2,cis-5-tetradecadienoyl-CoA => trans-3,cis-5-tetradecadienoyl-CoA in the peroxisome. delta3,delta2-enoyl-CoA isomerase (trans-2,cis-5-tetradecadienoyl-CoA) (EC 5.3.3.8), encoded by A0A1G4M9W2_LACFM.
- CoA + 3-oxo-cis-tetradec-5-enoyl-CoA => acetyl-CoA + cis-dodec-3-enoyl-CoA in the peroxisome. acetyl-CoA C-acyltransferase (cis-dodec-3-enoyl-CoA) (EC 2.3.1.16), encoded by A0A1G4ME44_LACFM.
- cis-dodec-3-enoyl-CoA => trans-dodec-2-enoyl-CoA in the peroxisome. delta3,delta2-enoyl-CoA isomerase (cis-dodec-3-enoyl-CoA) (EC 5.3.3.8), encoded by A0A1G4M9W2_LACFM.
- H+ + NADPH + trans-2,trans-4-dodecadienoyl-CoA => NADP(+) + trans-dodec-3-enoyl-CoA in the peroxisome. 2,4-dienoyl-CoA reductase (trans-2,trans-4-dodecadienoyl-CoA) (EC 1.3.1.34), encoded by A0A1G4MJA9_LACFM.
- isocitrate + NADP(+) => pmet_r_0661 in the peroxisome. isocitrate dehydrogenase (NADP+), peroxisomal (arm), encoded by A0A1G4MFD3_LACFM or A0A1G4MDN4_LACFM.
- 4.7646e-06 prot_A0A1G4MFD3 [cytoplasm] + pmet_r_0661 [peroxisome] => 2-oxoglutarate [peroxisome] + CO2 [peroxisome] + NADPH [peroxisome]. isocitrate dehydrogenase (NADP+), peroxisomal (No1), encoded by A0A1G4MFD3_LACFM.
- 4.7646e-06 prot_A0A1G4MDN4 [cytoplasm] + pmet_r_0661 [peroxisome] => 2-oxoglutarate [peroxisome] + CO2 [peroxisome] + NADPH [peroxisome]. isocitrate dehydrogenase (NADP+), peroxisomal (No2), encoded by A0A1G4MDN4_LACFM.
- trans-dodec-3-enoyl-CoA => trans-dodec-2-enoyl-CoA in the peroxisome. delta3,delta2-enoyl-CoA isomerase (trans-dodec-3-enoyl-CoA) (EC 5.3.3.8), encoded by A0A1G4M9W2_LACFM.
- H+ + NADPH + trans-2,trans-4-tetradecadienoyl-CoA => NADP(+) + trans-tetradec-3-enoyl-CoA in the peroxisome. 2,4-dienoyl-CoA reductase (trans-2,trans-4-tetradecadienoyl-CoA) (EC 1.3.1.34), encoded by A0A1G4MJA9_LACFM.
- trans-tetradec-3-enoyl-CoA => trans-tetradec-2-enoyl-CoA in the peroxisome. delta3,delta2-enoyl-CoA isomerase (trans-tetradec-3-enoyl-CoA) (EC 5.3.3.8), encoded by A0A1G4M9W2_LACFM.
- ATP [cytoplasm] + H2O [cytoplasm] + lauroyl-CoA [cytoplasm] => ADP [cytoplasm] + H+ [cytoplasm] + lauroyl-CoA [peroxisome] + phosphate [cytoplasm]. fatty acyl-CoA transport via ABC system (C12:0), encoded by A0A1G4MD99_LACFM and A0A1G4MHJ7_LACFM.
- ATP [cytoplasm] + H2O [cytoplasm] + myristoyl-CoA [cytoplasm] => ADP [cytoplasm] + H+ [cytoplasm] + myristoyl-CoA [peroxisome] + phosphate [cytoplasm]. fatty acyl-CoA transport via ABC system (C14:0), encoded by A0A1G4MD99_LACFM and A0A1G4MHJ7_LACFM.
- ATP [cytoplasm] + H2O [cytoplasm] + palmitoyl-CoA [cytoplasm] => ADP [cytoplasm] + H+ [cytoplasm] + palmitoyl-CoA [peroxisome] + phosphate [cytoplasm]. fatty acyl-CoA transport via ABC system (C16:0), encoded by A0A1G4MD99_LACFM and A0A1G4MHJ7_LACFM.
- ATP [cytoplasm] + H2O [cytoplasm] + palmitoleoyl-CoA(4-) [cytoplasm] => ADP [cytoplasm] + H+ [cytoplasm] + phosphate [cytoplasm] + palmitoleoyl-CoA(4-) [peroxisome]. fatty acyl-CoA transport via ABC system (C16:1), encoded by A0A1G4MD99_LACFM and A0A1G4MHJ7_LACFM.
- AMP + diphosphate + palmitoleoyl-CoA(4-) => ATP + CoA + palmitoleate in the peroxisome. fatty-acid--CoA ligase (hexadecenoate), peroxisome (reversible) (EC 6.2.1.3), encoded by A0A1G4MEW0_LACFM.
- ATP + CoA + palmitoleate => AMP + diphosphate + palmitoleoyl-CoA(4-) in the peroxisome. fatty-acid--CoA ligase (hexadecenoate), peroxisome (EC 6.2.1.3), encoded by A0A1G4MEW0_LACFM.
- oxygen [peroxisome] + palmitoleoyl-CoA(4-) [peroxisome] + 0.00017921 prot_A0A1G4MGK9 [cytoplasm] => hydrogen peroxide [peroxisome] + trans-2,cis-9-hexadecadienoyl-CoA [peroxisome]. acyl-CoA oxidase (palmitoleoyl-CoA) (No1), encoded by A0A1G4MGK9_LACFM.
- ATP [cytoplasm] + H2O [cytoplasm] + stearoyl-CoA [cytoplasm] => ADP [cytoplasm] + H+ [cytoplasm] + phosphate [cytoplasm] + stearoyl-CoA [peroxisome]. fatty acyl-CoA transport via ABC system (C18:0), encoded by A0A1G4MD99_LACFM and A0A1G4MHJ7_LACFM.
- ATP [cytoplasm] + H2O [cytoplasm] + oleoyl-CoA [cytoplasm] => ADP [cytoplasm] + H+ [cytoplasm] + oleoyl-CoA [peroxisome] + phosphate [cytoplasm]. fatty acyl-CoA transport via ABC system (C18:1), encoded by A0A1G4MD99_LACFM and A0A1G4MHJ7_LACFM.
- AMP + diphosphate + oleoyl-CoA => ATP + CoA + oleate in the peroxisome. fatty-acid--CoA ligase (octadecenoate), peroxisome (reversible) (EC 6.2.1.3), encoded by A0A1G4MEW0_LACFM.
- ATP + CoA + oleate => AMP + diphosphate + oleoyl-CoA in the peroxisome. fatty-acid--CoA ligase (octadecenoate), peroxisome (EC 6.2.1.3), encoded by A0A1G4MEW0_LACFM.
- oleoyl-CoA [peroxisome] + oxygen [peroxisome] + 0.00017921 prot_A0A1G4MGK9 [cytoplasm] => hydrogen peroxide [peroxisome] + trans-2,cis-9-octadecadienoyl-CoA [peroxisome]. acyl-CoA oxidase (oleoyl-CoA) (No1), encoded by A0A1G4MGK9_LACFM.
- ATP [cytoplasm] + H2O [cytoplasm] + icosanoyl-CoA [cytoplasm] => ADP [cytoplasm] + H+ [cytoplasm] + phosphate [cytoplasm] + icosanoyl-CoA [peroxisome]. fatty acyl-CoA transport via ABC system (C20:0), encoded by A0A1G4MD99_LACFM and A0A1G4MHJ7_LACFM.
- ATP [cytoplasm] + H2O [cytoplasm] + docosanoyl-CoA [cytoplasm] => ADP [cytoplasm] + H+ [cytoplasm] + phosphate [cytoplasm] + docosanoyl-CoA [peroxisome]. fatty acyl-CoA transport via ABC system (C22:0), encoded by A0A1G4MD99_LACFM and A0A1G4MHJ7_LACFM.
- ATP [cytoplasm] + H2O [cytoplasm] + tetracosanoyl-CoA [cytoplasm] => ADP [cytoplasm] + H+ [cytoplasm] + phosphate [cytoplasm] + tetracosanoyl-CoA [peroxisome]. fatty acyl-CoA transport via ABC system (C24:0), encoded by A0A1G4MD99_LACFM and A0A1G4MHJ7_LACFM.
- ATP [cytoplasm] + H2O [cytoplasm] + hexacosanoyl-CoA [cytoplasm] => ADP [cytoplasm] + H+ [cytoplasm] + hexacosanoyl-CoA [peroxisome] + phosphate [cytoplasm]. fatty acyl-CoA transport via ABC system (C26:0), encoded by A0A1G4MD99_LACFM and A0A1G4MHJ7_LACFM.
- hexacosanoyl-CoA [peroxisome] + oxygen [peroxisome] + 0.00017921 prot_A0A1G4MGK9 [cytoplasm] => hydrogen peroxide [peroxisome] + trans-hexacos-2-enoyl-CoA [peroxisome]. acyl-CoA oxidase (hexacosanoyl-CoA) (No1), encoded by A0A1G4MGK9_LACFM.
- 2 hydrogen peroxide + 2.2222e-09 prot_A0A1G4M6N1 => 2 H2O + oxygen in the cytoplasm. catalase (No1), encoded by A0A1G4M6N1_LACFM.
- 2 hydrogen peroxide => pmet_r_0256 in the peroxisome. catalase (arm), encoded by A0A1G4MGH2_LACFM or A0A1G4MI45_LACFM.
- pmet_r_0256 [peroxisome] + 2.2222e-09 prot_A0A1G4MGH2 [cytoplasm] => 2 H2O [peroxisome] + oxygen [peroxisome]. catalase (No1), encoded by A0A1G4MGH2_LACFM.
- pmet_r_0256 [peroxisome] + 2.2222e-09 prot_A0A1G4MI45 [cytoplasm] => 2 H2O [peroxisome] + oxygen [peroxisome]. catalase (No2), encoded by A0A1G4MI45_LACFM.
- isocitrate + NADP(+) => pmet_r_0659 in the cytoplasm. isocitrate dehydrogenase (NADP) (arm), encoded by A0A1G4MFD3_LACFM or A0A1G4MDN4_LACFM.
- pmet_r_0659 + 4.7646e-06 prot_A0A1G4MFD3 => 2-oxoglutarate + CO2 + NADPH in the cytoplasm. isocitrate dehydrogenase (NADP) (No1), encoded by A0A1G4MFD3_LACFM.
- pmet_r_0659 + 4.7646e-06 prot_A0A1G4MDN4 => 2-oxoglutarate + CO2 + NADPH in the cytoplasm. isocitrate dehydrogenase (NADP) (No2), encoded by A0A1G4MDN4_LACFM.
- (R)-mevalonate + ATP + 1.2684e-05 prot_A0A1G4MCT4 => (R)-5-phosphomevalonic acid + ADP + H+ in the cytoplasm. mevalonate kinase (atp) (No1), encoded by A0A1G4MCT4_LACFM.
- (R)-mevalonate + CTP + 1.2684e-05 prot_A0A1G4MCT4 => (R)-5-phosphomevalonic acid + CDP + H+ in the cytoplasm. mevalonate kinase (ctp) (No1), encoded by A0A1G4MCT4_LACFM.
- (R)-mevalonate + GTP + 1.2684e-05 prot_A0A1G4MCT4 => (R)-5-phosphomevalonic acid + GDP + H+ in the cytoplasm. mevalonate kinase (gtp) (No1), encoded by A0A1G4MCT4_LACFM.
- (R)-mevalonate + UTP + 1.2684e-05 prot_A0A1G4MCT4 => (R)-5-phosphomevalonic acid + H+ + UDP in the cytoplasm. mevalonate kinase (UTP) (No1), encoded by A0A1G4MCT4_LACFM.
- isocitrate + NADP(+) => pmet_r_2131 in the mitochondrion. isocitrate dehydrogenase (arm), encoded by A0A1G4MFD3_LACFM or A0A1G4MDN4_LACFM.
- 4.7646e-06 prot_A0A1G4MFD3 [cytoplasm] + pmet_r_2131 [mitochondrion] => 2-oxoglutarate [mitochondrion] + CO2 [mitochondrion] + NADPH [mitochondrion]. isocitrate dehydrogenase (No1), encoded by A0A1G4MFD3_LACFM.
- 4.7646e-06 prot_A0A1G4MDN4 [cytoplasm] + pmet_r_2131 [mitochondrion] => 2-oxoglutarate [mitochondrion] + CO2 [mitochondrion] + NADPH [mitochondrion]. isocitrate dehydrogenase (No2), encoded by A0A1G4MDN4_LACFM.
- CoA + ATP + laurate => lauroyl-CoA + AMP + diphosphate in the endoplasmic reticulum membrane. fatty-acid--CoA ligase (dodecanoate), ER membrane (EC 6.2.1.3), encoded by A0A1G4MIH6_LACFM.
- lauroyl-CoA + AMP + diphosphate => CoA + ATP + laurate in the endoplasmic reticulum membrane. fatty-acid--CoA ligase (dodecanoate), ER membrane (reversible) (EC 6.2.1.3), encoded by A0A1G4MIH6_LACFM.
- CoA + ATP + myristate => myristoyl-CoA + AMP + diphosphate in the endoplasmic reticulum membrane. fatty-acid--CoA ligase (tetradecanoate), ER membrane (EC 6.2.1.3), encoded by A0A1G4MIH6_LACFM.
- myristoyl-CoA + AMP + diphosphate => CoA + ATP + myristate in the endoplasmic reticulum membrane. fatty-acid--CoA ligase (tetradecanoate), ER membrane (reversible) (EC 6.2.1.3), encoded by A0A1G4MIH6_LACFM.
- CoA + ATP + palmitate => palmitoyl-CoA + AMP + diphosphate in the endoplasmic reticulum membrane. fatty-acid--CoA ligase (hexadecanoate), ER membrane (EC 6.2.1.3), encoded by A0A1G4MIH6_LACFM.
- palmitoyl-CoA + AMP + diphosphate => CoA + ATP + palmitate in the endoplasmic reticulum membrane. fatty-acid--CoA ligase (hexadecanoate), ER membrane (reversible) (EC 6.2.1.3), encoded by A0A1G4MIH6_LACFM.
- CoA + ATP + palmitoleate => palmitoleoyl-CoA(4-) + AMP + diphosphate in the endoplasmic reticulum membrane. fatty-acid--CoA ligase (hexadecenoate), ER membrane (EC 6.2.1.3), encoded by A0A1G4MIH6_LACFM.
- palmitoleoyl-CoA(4-) + AMP + diphosphate => CoA + ATP + palmitoleate in the endoplasmic reticulum membrane. fatty-acid--CoA ligase (hexadecenoate), ER membrane (reversible) (EC 6.2.1.3), encoded by A0A1G4MIH6_LACFM.
- CoA + ATP + stearate => stearoyl-CoA + AMP + diphosphate in the endoplasmic reticulum membrane. fatty-acid--CoA ligase (octadecanoate), ER membrane (EC 6.2.1.3), encoded by A0A1G4MIH6_LACFM.
- stearoyl-CoA + AMP + diphosphate => CoA + ATP + stearate in the endoplasmic reticulum membrane. fatty-acid--CoA ligase (octadecanoate), ER membrane (reversible) (EC 6.2.1.3), encoded by A0A1G4MIH6_LACFM.
- CoA + ATP + oleate => oleoyl-CoA + AMP + diphosphate in the endoplasmic reticulum membrane. fatty-acid--CoA ligase (octadecenoate), ER membrane (EC 6.2.1.3), encoded by A0A1G4MIH6_LACFM.
- oleoyl-CoA + AMP + diphosphate => CoA + ATP + oleate in the endoplasmic reticulum membrane. fatty-acid--CoA ligase (octadecenoate), ER membrane (reversible) (EC 6.2.1.3), encoded by A0A1G4MIH6_LACFM.
- CoA + ATP + laurate => diphosphate + AMP + lauroyl-CoA in the lipid particle. fatty-acid--CoA ligase (dodecanoate), lipid particle (EC 6.2.1.3), encoded by A0A1G4MIH6_LACFM.
- diphosphate + AMP + lauroyl-CoA => CoA + ATP + laurate in the lipid particle. fatty-acid--CoA ligase (dodecanoate), lipid particle (reversible) (EC 6.2.1.3), encoded by A0A1G4MIH6_LACFM.
- CoA + ATP + myristate => diphosphate + AMP + myristoyl-CoA in the lipid particle. fatty-acid--CoA ligase (tetradecanoate), lipid particle (EC 6.2.1.3), encoded by A0A1G4MIH6_LACFM.
- diphosphate + AMP + myristoyl-CoA => CoA + ATP + myristate in the lipid particle. fatty-acid--CoA ligase (tetradecanoate), lipid particle (reversible) (EC 6.2.1.3), encoded by A0A1G4MIH6_LACFM.
- CoA + ATP + palmitate => diphosphate + AMP + palmitoyl-CoA in the lipid particle. fatty-acid--CoA ligase (hexadecanoate), lipid particle (EC 6.2.1.3), encoded by A0A1G4MIH6_LACFM.
- diphosphate + AMP + palmitoyl-CoA => CoA + ATP + palmitate in the lipid particle. fatty-acid--CoA ligase (hexadecanoate), lipid particle (reversible) (EC 6.2.1.3), encoded by A0A1G4MIH6_LACFM.
- CoA + ATP + palmitoleate => diphosphate + AMP + palmitoleoyl-CoA(4-) in the lipid particle. fatty-acid--CoA ligase (hexadecenoate), lipid particle (EC 6.2.1.3), encoded by A0A1G4MIH6_LACFM.
- diphosphate + AMP + palmitoleoyl-CoA(4-) => CoA + ATP + palmitoleate in the lipid particle. fatty-acid--CoA ligase (hexadecenoate), lipid particle (reversible) (EC 6.2.1.3), encoded by A0A1G4MIH6_LACFM.
- CoA + ATP + stearate => diphosphate + AMP + stearoyl-CoA in the lipid particle. fatty-acid--CoA ligase (octadecanoate), lipid particle (EC 6.2.1.3), encoded by A0A1G4MIH6_LACFM.
- diphosphate + AMP + stearoyl-CoA => CoA + ATP + stearate in the lipid particle. fatty-acid--CoA ligase (octadecanoate), lipid particle (reversible) (EC 6.2.1.3), encoded by A0A1G4MIH6_LACFM.
- CoA + ATP + oleate => diphosphate + AMP + oleoyl-CoA in the lipid particle. fatty-acid--CoA ligase (octadecenoate), lipid particle (EC 6.2.1.3), encoded by A0A1G4MIH6_LACFM.
- diphosphate + AMP + oleoyl-CoA => CoA + ATP + oleate in the lipid particle. fatty-acid--CoA ligase (octadecenoate), lipid particle (reversible) (EC 6.2.1.3), encoded by A0A1G4MIH6_LACFM.
- ATP + CoA + arachidate => AMP + diphosphate + icosanoyl-CoA in the cell envelope. fatty-acid--CoA ligase (arachidate), cell envelope (EC 6.2.1.3), encoded by A0A1G4MIH6_LACFM.
- AMP + diphosphate + icosanoyl-CoA => ATP + CoA + arachidate in the cell envelope. fatty-acid--CoA ligase (arachidate), cell envelope (reversible) (EC 6.2.1.3), encoded by A0A1G4MIH6_LACFM.
- ATP + CoA + behenate => AMP + diphosphate + docosanoyl-CoA in the cell envelope. fatty-acid--CoA ligase (behenate), cell envelope (EC 6.2.1.3), encoded by A0A1G4MIH6_LACFM.
- AMP + diphosphate + docosanoyl-CoA => ATP + CoA + behenate in the cell envelope. fatty-acid--CoA ligase (behenate), cell envelope (reversible) (EC 6.2.1.3), encoded by A0A1G4MIH6_LACFM.
- ATP + CoA + lignoceric acid => AMP + diphosphate + tetracosanoyl-CoA in the cell envelope. fatty-acid--CoA ligase (lignoceric acid), cell envelope (EC 6.2.1.3), encoded by A0A1G4MIH6_LACFM.
- AMP + diphosphate + tetracosanoyl-CoA => ATP + CoA + lignoceric acid in the cell envelope. fatty-acid--CoA ligase (lignoceric acid), cell envelope (reversible) (EC 6.2.1.3), encoded by A0A1G4MIH6_LACFM.
- ATP + CoA + cerotic acid => AMP + diphosphate + hexacosanoyl-CoA in the cell envelope. fatty-acid--CoA ligase (cerotic acid), cell envelope (EC 6.2.1.3), encoded by A0A1G4MIH6_LACFM.
- AMP + diphosphate + hexacosanoyl-CoA => ATP + CoA + cerotic acid in the cell envelope. fatty-acid--CoA ligase (cerotic acid), cell envelope (reversible) (EC 6.2.1.3), encoded by A0A1G4MIH6_LACFM.